Sec pathway in Cryobacterium arcticum PAMC 27867

Genome GCF_001679725.1 (Actinomycetota); 7 of 9 orthologous groups present.

- SecA, Preprotein translocase subunit SecA (COG0653): PA27867_RS03435 (WP_066593200.1, 938 aa)
- SecE, Preprotein translocase subunit SecE (COG0690): PA27867_RS01545 (WP_066592261.1, 90 aa)
- SecG, Protein translocase subunit SecG (COG1314): PA27867_RS09110 (WP_066595498.1, 83 aa)
- SecY, Preprotein translocase subunit SecY (COG0201): PA27867_RS14825 (WP_066597596.1, 440 aa)
- Srp, Signal recognition particle GTPase Srp/Ffh (COG0541): PA27867_RS10690 (WP_066596213.1, 523 aa)
- FtsY, Signal recognition particle GTPase FtsY (COG0552): PA27867_RS10715 (WP_066596221.1, 291 aa)
- YidC, Membrane protein insertase Oxa1/YidC/SpoIIIJ (COG0706): PA27867_RS15395 (WP_066597808.1, 266 aa), PA27867_RS19215 (WP_066598684.1, 324 aa)
Not found in this genome: SecB (COG1952), Oxa1 (COG1422)
